EMBL GEMs Actinomyces radicidentis CCUG 36733: Galactose metabolism
Organism: Actinomyces radicidentis CCUG 36733
4 reactions and 2 genes.
The model file names no subsystems; reactions are grouped by the subsystem or pathway that their identifiers have in BiGG, VMH, KEGG or MetaCyc, so a group may be only a fragment of its pathway.

reaction | equation | compartment | EC | gene rule | PMID
GALT: Galactose 1 phosphate uridylyltransferase | Alpha-D-Galactose 1-phosphate + H+ + UTP <=> Diphosphate + UDPgalactose | cytosol | 2.7.7.64 | WP_067943985.1 | -
RAFGH: Raffinose galactohydrolase | H2O + Raffinose => D-Galactose + Sucrose | cytosol | 3.2.1.22 | WP_067943737.1 | -
GLCAASE3: Beta-glucuronidase (tryptophanyl) | H2O + Tryptophanyl-beta-D-glucuronide => D-Glucuronate + H+ + L-Tryptophan | cytosol | - | - | -
GLCURT: Glucuronosyltransferase (tryptophanyl) | L-Tryptophan + UDP-D-glucuronate <=> UDP + Tryptophanyl-beta-D-glucuronide | cytosol | - | - | -